A KEGG organism pathway
Organism: Triticum aestivum (bread wheat) (Eukaryotes > Plants > Monocots > Grass family)
The steps and any description are KEGG's general ones. This genome's genes are matched to them by orthology.

Genes
123054497: cyclin-dependent kinase D-1 [K02202; EC 2.7.11.22, 2.7.11.23]
123131446: cyclin-dependent kinase D-1-like [K02202; EC 2.7.11.22, 2.7.11.23]
123181894: cyclin-dependent kinase D-1 [K02202; EC 2.7.11.22, 2.7.11.23]
123087351: TATA-box-binding protein 2 isoform X1 [K03120]
123090582: TATA-box-binding protein 2 [K03120]
123095622: TATA-box-binding protein 2 isoform X1 [K03120]
123102038: TATA-box-binding protein 2-like [K03120]
123110157: TATA-box-binding protein 2 [K03120]
123117809: TATA-box-binding protein 1 isoform X1 [K03120]
123119191: TATA-box-binding protein 2-like isoform X1 [K03120]
TBP1 (606393): TATA-box-binding protein 1 [K03120]
123042401: transcription initiation factor IIA subunit 1-like isoform X1 [K03122]
123079478: transcription initiation factor IIA subunit 1-like [K03122]
123108020: transcription initiation factor IIA subunit 1-like [K03122]
123108021: transcription initiation factor IIA subunit 1-like [K03122]
123117189: transcription initiation factor IIA subunit 1-like [K03122]
123125746: transcription initiation factor IIA subunit 1-like [K03122]
123125747: transcription initiation factor IIA subunit 1-like [K03122]
123055979: transcription initiation factor IIA subunit 2-like [K03123]
123059647: transcription initiation factor IIA subunit 2-like [K03123]
123063671: transcription initiation factor IIA subunit 2-like [K03123]
123066978: transcription initiation factor IIA subunit 2-like [K03123]
123072811: transcription initiation factor IIA subunit 2-like [K03123]
123075924: transcription initiation factor IIA subunit 2-like [K03123]
123080977: transcription initiation factor IIA subunit 2-like [K03123]
123080978: transcription initiation factor IIA subunit 2-like [K03123]
123103868: transcription initiation factor IIA subunit 2 [K03123]
123179895: transcription initiation factor IIA subunit 2 [K03123]
123186015: transcription initiation factor IIA subunit 2-like [K03123]
123189843: uncharacterized protein LOC123189843 isoform X1 [K03123]
123046299: transcription initiation factor IIB-2-like [K03124]
123050206: transcription initiation factor IIB-like [K03124]
123066216: transcription initiation factor IIB-like [K03124]
123075266: transcription initiation factor IIB-like [K03124]
123084951: plant-specific TFIIB-related protein 1-like [K03124]
123093125: plant-specific TFIIB-related protein 1-like [K03124]
123095486: transcription initiation factor IIB-like [K03124]
123095518: transcription initiation factor IIB-like [K03124]
123095536: transcription initiation factor IIB-like [K03124]
123097429: transcription initiation factor IIB-like [K03124]
123098395: plant-specific TFIIB-related protein 1-like [K03124]
123104566: transcription initiation factor IIB [K03124]
123122333: transcription initiation factor IIB-like [K03124]
123159885: transcription initiation factor IIB-like [K03124]
123167603: transcription initiation factor IIB-like [K03124]
123167855: transcription initiation factor IIB-like [K03124]
123172257: transcription initiation factor IIB-like [K03124]
123174755: transcription initiation factor IIB-like [K03124]
123174767: transcription initiation factor IIB-like [K03124]
123174779: transcription initiation factor IIB-1-like [K03124]
123174794: transcription initiation factor IIB-like [K03124]
123180386: transcription initiation factor IIB-like [K03124]
123180413: transcription initiation factor IIB-like [K03124]
123186236: transcription initiation factor IIB-like [K03124]
543374: transcription initiation factor IIB [K03124]
123149524: transcription initiation factor TFIID subunit 1-like [K03125; EC 2.3.1.48, 2.7.11.1]
123160309: transcription initiation factor TFIID subunit 1-like [K03125; EC 2.3.1.48, 2.7.11.1]
123160311: transcription initiation factor TFIID subunit 1-like isoform X1 [K03125; EC 2.3.1.48, 2.7.11.1]
123164333: transcription initiation factor TFIID subunit 1-like [K03125; EC 2.3.1.48, 2.7.11.1]
123164334: transcription initiation factor TFIID subunit 1-like isoform X1 [K03125; EC 2.3.1.48, 2.7.11.1]
123062588: transcription initiation factor TFIID subunit 12b-like [K03126]
123062663: transcription initiation factor TFIID subunit 12-like [K03126]
123071404: transcription initiation factor TFIID subunit 12b-like isoform X1 [K03126]
123071484: transcription initiation factor TFIID subunit 12-like [K03126]
123079746: transcription initiation factor TFIID subunit 12b-like [K03126]
123079820: transcription initiation factor TFIID subunit 12-like isoform X1 [K03126]
123132608: transcription initiation factor TFIID subunit 12b-like [K03126]
123136701: transcription initiation factor TFIID subunit 12b-like [K03126]
123144185: transcription initiation factor TFIID subunit 12b-like [K03126]
123039228: transcription initiation factor TFIID subunit 13-like [K03127]
123103185: transcription initiation factor TFIID subunit 13-like [K03127]
123113939: transcription initiation factor TFIID subunit 13-like [K03127]
123120356: transcription initiation factor TFIID subunit 13-like [K03127]
123180620: transcription initiation factor TFIID subunit 13-like [K03127]
123103714: transcription initiation factor TFIID subunit 2-like [K03128]
123111934: transcription initiation factor TFIID subunit 2-like isoform X1 [K03128]
123121491: transcription initiation factor TFIID subunit 2-like isoform X1 [K03128]
123086110: transcription initiation factor TFIID subunit 4b-like [K03129]
123097368: transcription initiation factor TFIID subunit 4b-like [K03129]
123127888: transcription initiation factor TFIID subunit 4b-like [K03129]
123137741: transcription initiation factor TFIID subunit 4b-like [K03129]
123144983: transcription initiation factor TFIID subunit 4b-like [K03129]
123172056: transcription initiation factor TFIID subunit 4b-like [K03129]
123104518: transcription initiation factor TFIID subunit 5-like isoform X1 [K03130]
123112804: transcription initiation factor TFIID subunit 5-like isoform X1 [K03130]
123122286: transcription initiation factor TFIID subunit 5-like isoform X1 [K03130]
123149467: transcription initiation factor TFIID subunit 5-like [K03130]
123153682: transcription initiation factor TFIID subunit 5-like [K03130]
123163720: transcription initiation factor TFIID subunit 5-like isoform X1 [K03130]
123102793: transcription initiation factor TFIID subunit 6-like isoform X1 [K03131]
123179778: transcription initiation factor TFIID subunit 6-like isoform X1 [K03131]
123184315: transcription initiation factor TFIID subunit 6-like isoform X1 [K03131]
123061599: uncharacterized protein LOC123061599 isoform X1 [K03132]
123061601: transcription initiation factor TFIID subunit 7-like [K03132]
123070228: transcription initiation factor TFIID subunit 7-like isoform X1 [K03132]
123074579: transcription initiation factor TFIID subunit 7-like [K03132]
123148992: uncharacterized protein LOC123148992 [K03132]
123162181: transcription initiation factor TFIID subunit 7-like [K03132]
123039154: transcription initiation factor TFIID subunit 9-like [K03133]
123058859: transcription initiation factor TFIID subunit 9-like [K03133]
123062782: transcription initiation factor TFIID subunit 9-like [K03133]
123062976: transcription initiation factor TFIID subunit 9-like [K03133]
123063359: transcription initiation factor TFIID subunit 9-like [K03133]
123071633: transcription initiation factor TFIID subunit 9-like [K03133]
123071635: transcription initiation factor TFIID subunit 9-like [K03133]
123071636: transcription initiation factor TFIID subunit 9-like [K03133]
123071640: transcription initiation factor TFIID subunit 9-like [K03133]
123071641: transcription initiation factor TFIID subunit 9-like [K03133]
123072337: transcription initiation factor TFIID subunit 9-like isoform X1 [K03133]
123075075: transcription initiation factor TFIID subunit 9-like [K03133]
123079972: transcription initiation factor TFIID subunit 9-like [K03133]
123080170: transcription initiation factor TFIID subunit 9-like [K03133]
123080582: transcription initiation factor TFIID subunit 9-like [K03133]
123191587: transcription initiation factor TFIID subunit 9-like [K03133]
123103800: transcription initiation factor TFIID subunit 10-like [K03134]
123112034: transcription initiation factor TFIID subunit 10-like isoform X1 [K03134]
123121577: transcription initiation factor TFIID subunit 10-like [K03134]
123151463: transcription initiation factor TFIID subunit 10-like [K03134]
123157448: transcription initiation factor TFIID subunit 10-like [K03134]
123167425: transcription initiation factor TFIID subunit 10-like isoform X1 [K03134]
123061873: transcription initiation factor TFIID subunit 11-like [K03135]
123070564: transcription initiation factor TFIID subunit 11-like isoform X1 [K03135]
123078975: transcription initiation factor TFIID subunit 11-like [K03135]
123063592: general transcription factor IIE subunit 1-like [K03136]
123072736: general transcription factor IIE subunit 1-like [K03136]
123080912: general transcription factor IIE subunit 1-like [K03136]
123110717: uncharacterized protein LOC123110717 [K03136]
123154245: general transcription factor IIE subunit 1-like [K03136]
123157664: general transcription factor IIE subunit 1-like [K03136]
123170912: general transcription factor IIE subunit 1-like [K03136]
123057562: general transcription factor IIE subunit 2-like [K03137]
123064337: uncharacterized protein LOC123064337 [K03137]
123067142: uncharacterized protein LOC123067142 [K03137]
123073668: general transcription factor IIE subunit 2-like [K03137]
123073670: uncharacterized protein LOC123073670 [K03137]
123076012: uncharacterized protein LOC123076012 [K03137]
123084733: uncharacterized protein LOC123084733 [K03137]
123093361: uncharacterized protein LOC123093361 [K03137]
123098635: uncharacterized protein LOC123098635 [K03137]
123127984: uncharacterized protein LOC123127984 [K03137]
123137643: uncharacterized protein LOC123137643 [K03137]
123145082: uncharacterized protein LOC123145082 [K03137]
123043989: transcription initiation factor IIF subunit alpha-like isoform X1 [K03138]
123081796: transcription initiation factor IIF subunit alpha-like [K03138]
123092746: transcription initiation factor IIF subunit alpha-like isoform X1 [K03138]
123100075: transcription initiation factor IIF subunit alpha-like isoform X1 [K03138]
123118340: transcription initiation factor IIF subunit alpha-like isoform X1 [K03138]
123180880: transcription initiation factor IIF subunit alpha-like isoform X1 [K03138]
123058631: general transcription factor IIF subunit 2-like isoform X1 [K03139; EC 5.6.2.-]
123062045: general transcription factor IIF subunit 2-like [K03139; EC 5.6.2.-]
123065739: general transcription factor IIF subunit 2-like [K03139; EC 5.6.2.-]
123074817: general transcription factor IIF subunit 2-like [K03139; EC 5.6.2.-]
123139415: general transcription factor IIF subunit 2-like [K03139; EC 5.6.2.-]
123182568: general transcription factor IIF subunit 2-like [K03139; EC 5.6.2.-]
123182570: uncharacterized protein LOC123182570 isoform X1 [K03139; EC 5.6.2.-]
123063007: general transcription and DNA repair factor IIH subunit TFB1-1-like [K03141]
123071897: general transcription and DNA repair factor IIH subunit TFB1-3-like [K03141]
123080216: general transcription and DNA repair factor IIH subunit TFB1-1-like [K03141]
123147380: general transcription and DNA repair factor IIH subunit TFB1-1-like [K03141]
123156735: general transcription and DNA repair factor IIH subunit TFB1-1-like isoform X1 [K03141]
123046000: general transcription factor IIH subunit 2-like [K03142]
123053873: general transcription factor IIH subunit 2-like [K03142]
123189742: general transcription factor IIH subunit 2-like [K03142]
123131975: general transcription and DNA repair factor IIH subunit TFB4-like [K03143]
123136014: general transcription and DNA repair factor IIH subunit TFB4-like [K03143]
123143498: general transcription and DNA repair factor IIH subunit TFB4-like isoform X1 [K03143]
123047439: general transcription and DNA repair factor IIH subunit TFB2-like isoform X1 [K03144]
123055239: general transcription and DNA repair factor IIH subunit TFB2-like [K03144]
123191074: general transcription and DNA repair factor IIH subunit TFB2-like [K03144]
123086938: cyclin-H1-1-like [K06634]
123091038: cyclin-H1-1-like [K06634]
123096046: cyclin-H1-1-like isoform X1 [K06634]
123188763: uncharacterized protein LOC123188763 [K06634]
123152550: uncharacterized protein LOC123152550 [K10842]
123160923: uncharacterized protein LOC123160923 isoform X1 [K10842]
123167001: uncharacterized protein LOC123167001 [K10842]
123061824: general transcription and DNA repair factor IIH helicase subunit XPB1-like [K10843; EC 5.6.2.4]
123070515: general transcription and DNA repair factor IIH helicase subunit XPB1-like isoform X1 [K10843; EC 5.6.2.4]
123078927: general transcription and DNA repair factor IIH helicase subunit XPB1-like [K10843; EC 5.6.2.4]
123111455: general transcription and DNA repair factor IIH helicase subunit XPD-like [K10844; EC 5.6.2.3]
123180416: general transcription and DNA repair factor IIH helicase subunit XPD-like [K10844; EC 5.6.2.3]
123191077: general transcription and DNA repair factor IIH helicase subunit XPD-like [K10844; EC 5.6.2.3]
123071586: general transcription and DNA repair factor IIH subunit TFB5-like [K10845]
123084789: general transcription and DNA repair factor IIH subunit TFB5-like [K10845]
123104723: general transcription and DNA repair factor IIH subunit TFB5-like [K10845]
123179906: general transcription and DNA repair factor IIH subunit TFB5-like [K10845]
123119674: transcription initiation factor TFIID subunit 8-like [K14649]
123154124: transcription initiation factor TFIID subunit 8-like [K14649]
123167269: transcription initiation factor TFIID subunit 8-like [K14649]

Name of this pathway: Basal transcription factors - Triticum aestivum (bread wheat)
KEGG pathway taes03022
Class: Genetic Information Processing > Transcription
